AMP biosynthesis via salvage pathway in Trema orientale

Class: Purine metabolism. Proteins placed by automatic annotation (unreviewed entries).

Sub-pathway: AMP from adenine
Step 1 of 1: adenine phosphoribosyltransferase (EC 2.4.2.7). Genes: TorAPT2 (TorRG33x02_144100, A0A2P5EWG5), TorAPT1 (TorRG33x02_131350, A0A2P5EZY8), TorAPT3 (TorRG33x02_112570, A0A2P5F5B1)
  AMP + diphosphate = 5-phospho-alpha-D-ribose 1-diphosphate + adenine [RHEA:16609]

Sub-pathway: AMP from adenosine
Step 1 of 1: adenosine kinase (EC 2.7.1.20). Genes: TorADK1 (TorRG33x02_263050, A0A2P5D409)
  adenosine + ATP = AMP + ADP + H(+) [RHEA:20824]
